One subsystem of AGORA2 Eubacterium cellulosolvens 6, a genome-scale metabolic model of Eubacterium cellulosolvens 6, version 2.01: 12 reactions and 15 genes.

- 6-phospho-D-glucono-1,5-lactone + H2O => 6-Phospho-D-gluconate + H+ in the cytosol. 6-Phosphogluconolactonase (EC 3.1.1.31), encoded by 633697.3.1955_32.peg. Rhea 12559; KEGG R02035; MetaNetX MNXR102539.
- alpha-D-Ribose 1-phosphate <=> alpha-D-Ribose 5-phosphate in the cytosol. Phosphopentomutase (EC 5.4.2.-, 5.4.2.2, 5.4.2.7), encoded by g.2673.peg.816. MetaNetX MNXR103115.
- ATP + alpha-D-Ribose 5-phosphate <=> AMP + H+ + 5-Phospho-alpha-D-ribose 1-diphosphate in the cytosol. Phosphoribosylpyrophosphate Synthetase (EC 2.7.6.1), encoded by g.2673.peg.2221 or g.2673.peg.2543. MetaNetX MNXR103215.
- alpha-D-Ribose 5-phosphate <=> D-ribulose 5-phosphate(2-) in the cytosol. Ribose-5-Phosphate Isomerase (EC 5.3.1.6), encoded by 633697.3.1147_40.peg. MetaNetX MNXR104084.
- D-ribulose 5-phosphate(2-) <=> D-xylulose 5-phosphate(2-) in the cytosol. Ribulose 5-Phosphate 3-Epimerase (EC 5.1.3.1), encoded by g.2673.peg.469 or g.2673.peg.2097. KEGG R01529; MetaNetX MNXR104083.
- alpha-D-Ribose 5-phosphate + D-xylulose 5-phosphate(2-) <=> Glyceraldehyde 3-phosphate + Sedoheptulose 7-phosphate in the cytosol. Transketolase (EC 2.2.1.1), encoded by 633697.3.2409_44.peg or 633697.3.2410_43.peg. MetaNetX MNXR104868.
- Glyceraldehyde 3-phosphate + Sedoheptulose 7-phosphate <=> D-Erythrose 4-phosphate + D-Fructose 6-phosphate in the cytosol. Transaldolase (EC 2.2.1.2), encoded by 633697.3.2408_41.peg. KEGG R01827; MetaNetX MNXR104715.
- Sedoheptulose 1,7-bisphosphate <=> Dihydroxyacetone phosphate + D-Erythrose 4-phosphate in the cytosol. Sedoheptulose 1,7-bisphosphate D-glyceraldehyde-3-phosphate-lyase (EC 4.1.2.13), encoded by g.2673.peg.708. MetaNetX MNXR2186.
- D-Erythrose 4-phosphate + D-xylulose 5-phosphate(2-) <=> D-Fructose 6-phosphate + Glyceraldehyde 3-phosphate in the cytosol. Transketolase (EC 2.2.1.1), encoded by 633697.3.2409_44.peg or 633697.3.2410_43.peg. KEGG R01830; MetaNetX MNXR104869.
- ATP + Sedoheptulose 7-phosphate => ADP + H+ + Sedoheptulose 1,7-bisphosphate in the cytosol. ATPSedoheptulose 7-phosphate 1-phosphotransferase (EC 2.7.1.11), encoded by g.2673.peg.1318 or g.2673.peg.2503 or g.2673.peg.1910. MetaNetX MNXR4174.
- ATP + D-ribulose => ADP + H+ + D-ribulose 5-phosphate(2-) in the cytosol. D-Ribulokinase (EC 2.7.1.47), encoded by g.2673.peg.1421.
- 2-Deoxy-D-ribose 1-phosphate <=> 2-deoxy-D-ribose 5-phosphate(2-) in the cytosol. 2-Deoxy-D-Ribose 1-Phosphate 1, 5-Phosphomutase Ec:5.4.2.7, encoded by g.2673.peg.816. MetaNetX MNXR4396.

Subsystem: Pentose phosphate pathway